# Pantothenate and CoA biosynthesis - Thermosipho africanus
KEGG pathway taf00770
Organism: Thermosipho africanus (Prokaryotes > Bacteria > Thermotogota > Thermosipho)
Projected from a reference pathway through KEGG orthologs, so not all of it need apply to this organism.
Class: Metabolism > Metabolism of cofactors and vitamins

Coenzyme A biosynthesis, pantothenate => CoA (module M00120, complete in this genome)
Step 1: Pantothenate => D-4'-Phosphopantothenate. ATP + Pantothenate <=> ADP + D-4'-Phosphopantothenate (R03018, EC 2.7.1.33). Catalysed by type III pantothenate kinase: THA_1512.
Step 2: D-4'-Phosphopantothenate => (R)-4'-Phosphopantothenoyl-L-cysteine. CTP + D-4'-Phosphopantothenate + L-Cysteine <=> CMP + Diphosphate + (R)-4'-Phosphopantothenoyl-L-cysteine (R04231, EC 6.3.2.5). Catalysed by phosphopantothenoylcysteine decarboxylase / phosphopantothenate---cysteine ligase: coaB (THA_1646).
Step 3: (R)-4'-Phosphopantothenoyl-L-cysteine => Pantetheine 4'-phosphate. (R)-4'-Phosphopantothenoyl-L-cysteine <=> Pantetheine 4'-phosphate + CO2 (R03269, EC 4.1.1.36). Catalysed by phosphopantothenoylcysteine decarboxylase / phosphopantothenate---cysteine ligase: coaB.
Step 4: Pantetheine 4'-phosphate <=> Dephospho-CoA. ATP + Pantetheine 4'-phosphate <=> Diphosphate + Dephospho-CoA (R03035, EC 2.7.7.3). Catalysed by pantetheine-phosphate adenylyltransferase: coaD2 (THA_1352), coaD1 (THA_827).
Step 5: Dephospho-CoA => CoA. ATP + Dephospho-CoA <=> ADP + CoA (R00130, EC 2.7.1.24). Catalysed by dephospho-CoA kinase: coaE (THA_141).

Pantothenate biosynthesis, valine/L-aspartate => pantothenate (module M00119, partly present)
Step 1: L-Valine <=> 3-Methyl-2-oxobutanoic acid. L-Valine + 2-Oxoglutarate <=> 3-Methyl-2-oxobutanoic acid + L-Glutamate (R01214, EC 2.6.1.42). Catalysed by branched-chain amino acid aminotransferase: THA_913.
Step 2: 3-Methyl-2-oxobutanoic acid => 2-Dehydropantoate. 5,10-Methylenetetrahydrofolate + 3-Methyl-2-oxobutanoic acid + H2O <=> Tetrahydrofolate + 2-Dehydropantoate (R01226, EC 2.1.2.11). Catalysed by 3-methyl-2-oxobutanoate hydroxymethyltransferase: panB (THA_1647).
Step 3: 2-Dehydropantoate <=> (R)-Pantoate. Reaction R02472. No gene is listed for this step.
Step 4: New starting compound: L-Aspartate => beta-Alanine. L-Aspartate <=> beta-Alanine + CO2 (R00489, EC 4.1.1.11). Catalysed by aspartate 1-decarboxylase: panD (THA_577).
Step 5: (R)-Pantoate + beta-Alanine => Pantothenate. ATP + (R)-Pantoate + beta-Alanine <=> AMP + Diphosphate + Pantothenate (R02473, EC 6.3.2.1). Catalysed by pantoate--beta-alanine ligase: panC (THA_1817).

Further reactions
  3-Aminopropanal => beta-Alanine. 3-Aminopropanal + NAD+ + H2O <=> beta-Alanine + NADH + H+ (R00904, EC 1.2.1.3). Catalysed by aldehyde dehydrogenase (NAD+): THA_125.
  Pantetheine 4'-phosphate <=> Dephospho-CoA. Dephospho-CoA + H2O <=> Pantetheine 4'-phosphate + AMP (R03036, EC 3.6.1.9). Catalysed by nucleoside triphosphate diphosphatase: THA_1765.
  5,6-Dihydrouracil => 3-Ureidopropionate. 5,6-Dihydrouracil + H2O <=> 3-Ureidopropionate (R02269, EC 3.5.2.2). Catalysed by dihydropyrimidinase: THA_349.
  Pantetheine => Pantetheine 4'-phosphate. ATP + Pantetheine <=> ADP + Pantetheine 4'-phosphate (R02971, EC 2.7.1.33). Catalysed by type III pantothenate kinase: THA_1512.
  N-((R)-Pantothenoyl)-L-cysteine => (R)-4'-Phosphopantothenoyl-L-cysteine. ATP + N-((R)-Pantothenoyl)-L-cysteine <=> ADP + (R)-4'-Phosphopantothenoyl-L-cysteine (R04391, EC 2.7.1.33). Catalysed by type III pantothenate kinase: THA_1512.

Modules complete in this genome
  Coenzyme A biosynthesis, pantothenate => CoA (M00120)
